EMBL GEMs Maribacter sedimenticola DSM 19840: genome-scale metabolic model of Maribacter sedimenticola DSM 19840
Built automatically with CarveMe from the RefSeq genome (Machado et al. 2018, PMID 30192979).

The model has 1545 reactions, 1134 metabolites and 688 genes. Metabolites by compartment: cytosol 805, periplasm 185, extracellular space 144.
The model file names no subsystems; reactions are grouped by the subsystem or pathway that their identifiers have in BiGG, VMH, KEGG or MetaCyc, so a group may be only a fragment of its pathway.

Subsystems (reactions, genes):
- Exchange and demand reactions: 146, 0
- Cell Envelope Biosynthesis: 116, 35
- Cofactor and Prosthetic Group Biosynthesis: 113, 98
- Glycerophospholipid metabolism: 106, 10
- Transport, Inner Membrane: 98, 28
- Nucleotide Salvage Pathway: 93, 55
- Alternate Carbon Metabolism: 80, 72
- Transport, Outer Membrane Porin: 70, 6
- Transport: 47, 27
- Lipopolysaccharide Biosynthesis / Recycling: 43, 22
- Membrane Lipid Metabolism: 42, 23
- Transport, extracellular: 32, 19
- Murein Recycling: 31, 16
- Inorganic Ion Transport and Metabolism: 28, 12
- Arginine and proline metabolism: 23, 26
- Purine and Pyrimidine Biosynthesis: 23, 20
- Reactions with no subsystem: 23, 21
- Methionine Metabolism: 20, 16
- Glycolysis / Gluconeogenesis: 20, 24
- Tyrosine, Tryptophan, and Phenylalanine Metabolism: 19, 22
- Valine, leucine, and isoleucine metabolism: 17, 17
- Lysine metabolism: 16, 9
- Oxidative Phosphorylation: 16, 21
- Transport, Outer Membrane: 14, 4
- Histidine metabolism: 14, 13
- Cysteine Metabolism: 13, 23
- Folate Metabolism: 13, 7
- Citric Acid Cycle: 11, 13
- Threonine and Lysine Metabolism: 11, 17
- Pentose phosphate pathway: 11, 14
- Murein Biosynthesis: 11, 5
- Pyruvate metabolism: 10, 9
- Amino acids and related molecules: 10, 6
- 4 hydroxyphenylacetate catabolism: 7, 2
- Lipids: 7, 6
- Alanine and Aspartate Metabolism: 7, 9
- Glycine and Serine Metabolism: 7, 11
- Glutamate metabolism: 7, 9
- Aromatic Compounds Degradation, B Ketoadipate pathway: 6, 7
- NAD Metabolism: 6, 5
- Tyrosine metabolism: 5, 4
- Carbohydrates and related molecules: 5, 4
- Pyrimidine metabolism: 5, 4
- Glyoxylate and dicarboxylate metabolism: 5, 4
- Nitrogen metabolism: 5, 3
- Vitamins and Cofactor Biosynthesis: 4, 3
- Nucleotide Metabolism: 4, 4
- Amino Acid Metabolism: 4, 3
- Methylglyoxal Metabolism: 4, 5
- Valine, leucine and isoleucine degradation: 4, 3
- Xylan Metabolism: 4, 3
- Anaplerotic Reactions: 4, 4
- Fatty Acid Degradation: 3, 3
- Riboflavin metabolism: 3, 4
- Butanoate metabolism: 3, 3
- TCA cycle: 3, 3
- Sulfur metabolism: 3, 3
- Starch and sucrose metabolism: 3, 3
- Other Amino Acid Metabolism: 3, 3
- Folate biosynthesis: 3, 3
- Sterol Biosynthesis: 3, 1
- Fatty acid activation: 3, 1
- Fructose and mannose metabolism: 3, 2
- Central Metabolism: 3, 9
- Glucan Metabolism: 3, 1
- Glycine, serine, alanine, and threonine metabolism: 3, 2
- Glyoxylate Metabolism: 3, 2
- Fatty acid synthesis: 3, 2
- Nucleotides and nucleic acids: 2, 2
- Nucleotides: 2, 3
- Glycerolipid metabolism: 2, 3
- Glycine, serine and threonine metabolism: 2, 1
- Membrane bioenergetics: 2, 1
- Purine metabolism: 2, 2
- Biomass and maintenance functions: 2, 4
- Gluconeogenesis: 2, 2
- Respiration: 2, 2
- Ubiquinone and other terpenoid-quinone biosynthesis: 1, 1
- Benzoate degradation: 1, 1
- Urea cycle and metabolism of amino groups: 1, 1
- Carbohydrate Metabolism: 1, 0
- Coenzymes and prosthetic groups: 1, 1
- IMP Biosynthesis: 1, 2
- Stickland Reaction: 1, 1
- Phenylalanine, tyrosine and tryptophan biosynthesis: 1, 2
- Other function: 1, 1
- Transport, ABC system: 1, 0
- Alternate Carbon and Nitrogen source, Amines and Polyamines Metabolism: 1, 1
- Lysine biosynthesis: 1, 1
- Tetrahydrobiopterin: 1, 1
- Cellulose Metabolism: 1, 1
- Energy Metabolism: 1, 0
- Photosynthesis: 1, 0
- Glycolysis: 1, 2
- Putative Transporters: 1, 0
- Galactose metabolism: 1, 0
- One carbon pool by folate: 1, 2
- Membrane Metabolism: 1, 0
- Terpenoid backbone biosynthesis: 1, 1
- Fatty acid elongation: 1, 2
- Respiratory chain: 1, 1
- Laminarine Metabolism: 1, 1
- Other: 1, 0
- Nitrite metabolism: 1, 1
- Glutathione metabolism: 1, 0
- Aromatic Acid Breakdown: 1, 1
- Homogentisate Pathway: 1, 1
- Redox Metabolism: 1, 1
- Starch metabolism: 1, 1
- Vitamin B6 metabolism: 1, 3
- Pyridoxine Metabolism: 1, 1
- Alternate Carbon source: 1, 0
- Secondary transporters: 1, 1
- SUCC transport: 1, 1
- Lipopolysaccharide biosynthesis: 1, 1
- Cofactor and Prosthetic Group Metabolism: 1, 4

Biomass reaction Biomass reaction: 0.000215957 10-Formyltetrahydrofolate + 0.497466 L-Alanine + 0.000215957 S-Adenosyl-L-methionine + 0.286451 L-Arginine + 0.233442 L-Asparagine + 0.233442 L-Aspartate + 52.4155 ATP + 0.00504062 Calcium + 0.00504062 Chloride + 0.000557809 Coenzyme A + 9.68419e-05 Co2+ + 0.129292 CTP + 0.000686609 Cu2+ + 0.0886878 L-Cysteine + 0.0253397 DATP + 0.0261638 DCTP + 0.0261638 DGTP + 0.0253397 DTTP + 0.000215957 Flavin adenine dinucleotide oxidized + 0.00650293 Fe2+ + 0.00756142 Fe3+ + 0.254849 L-Glutamine + 0.254849 L-Glutamate + 0.59329 Glycine + 0.208303 GTP + 47.0666 H2O + 0.0917461 L-Histidine + 0.281354 L-Isoleucine + 0.189029 Potassium + 0.436303 L-Leucine + 0.332324 L-Lysine + 0.148832 L-Methionine + 0.00840103 Magnesium + 0.000215957 5,10-Methylenetetrahydrofolate + 0.000669178 Mn2+ + 9.68419e-05 Menaquinol 8 + 0.00177318 Nicotinamide adenine dinucleotide + 0.000432883 Nicotinamide adenine dinucleotide phosphate + 0.179414 L-Phenylalanine + 0.214074 L-Proline + 0.000215957 Pyridoxal 5'-phosphate + 0.000215957 Riboflavin + 0.208977 L-Serine + 0.004201 Sulfate + 0.000215957 5,6,7,8-Tetrahydrofolate + 0.000215957 Thiamine diphosphate + 0.245675 L-Threonine + 0.0550478 L-Tryptophan + 0.133541 L-Tyrosine + 0.0968419 Undecaprenyl-diphospho-N-acetylmuramoyl-(N-acetylglucosamine)-L-ala-D-glu-meso-2,6-diaminopimeloyl-D-ala-D-ala + 0.139553 UTP + 0.409798 L-Valine + 0.000330231 Zinc => 52.2462 ADP + 52.2462 H+ + 52.242 Phosphate + 0.749462 Diphosphate